Organism: Tuber magnatum. Proteins placed by automatic annotation (unreviewed entries).

Other members. Genes: C7212DRAFT_286589 (A0A317SDC9), C7212DRAFT_359856 (A0A317SH38), C7212DRAFT_333349 (A0A317SI16)

Pathway: oxidative phosphorylation (energy metabolism) in Tuber magnatum.
